One subsystem of EMBL GEMs Kordiimonas lacus S3 22, a genome-scale metabolic model of Kordiimonas lacus S3 22: 5 reactions and 1 gene.
The model file names no subsystems; reactions are grouped by the subsystem or pathway that their identifiers have in BiGG, VMH, KEGG or MetaCyc, so a group may be only a fragment of its pathway.

1. 5 carboxymethyl 2 hydroxymuconate delta isomerase, EC 5.3.3.10
   5-Carboxymethyl-2-hydroxymuconate -> 5-Carboxy-2-oxohept-3-enedioate  (cytosol)
   Genes: WP_068309209.1

2. 5 carboxy 2 oxohept 3 enedioate decarboxylation
   H+ + 5-Carboxy-2-oxohept-3-enedioate -> CO2 + 2-Hydroxyhepta-2-4-dienedioate  (cytosol)

3. 2hh24dd hydratase
   H2O + 2-Hydroxyhepta-2-4-dienedioate -> 4-Hydroxy-2-ketopimelate  (cytosol)

4. 4h2kpi Lyase, EC 4.1.2.52
   4-Hydroxy-2-ketopimelate -> Pyruvate + Succinic semialdehyde  (cytosol)

5. 3 4 dihydroxyphenylacetate 2 3 dioxygenase, EC 1.13.11.15
   O2 + 3-4-Dihydroxyphenylacetate -> H+ + 2-Hydroxy-5-carboxymethylmuconate-Semialdehyde  (cytosol)

Subsystem: 4 hydroxyphenylacetate catabolism